L-valine biosynthesis in Megalodesulfovibrio gigas DSM 1382 = ATCC 19364

Class: Amino-acid biosynthesis. Proteins placed by automatic annotation (unreviewed entries).

Sub-pathway: L-valine from pyruvate
Step 1 of 4: acetolactate synthase (EC 2.2.1.6). Genes: DGI_3482 (T2GF12), ilvH (DGI_3508, T2GF36), DGI_3481 (T2GG18), DGI_3507 (T2GG37)
  2 pyruvate + H(+) = (2S)-2-acetolactate + CO2 [RHEA:25249]
Step 2 of 4: ketol-acid reductoisomerase (NADP(+)) (EC 1.1.1.86); ketol-acid reductoisomerase [NAD(P)(+)] (EC 1.1.1.383). Genes: ilvC (DGI_3509, T2GG77)
  (2R)-2,3-dihydroxy-3-methylbutanoate + NADP(+) = (2S)-2-acetolactate + NADPH + H(+) [RHEA:22068]
  (2R,3R)-2,3-dihydroxy-3-methylpentanoate + NADP(+) = (S)-2-ethyl-2-hydroxy-3-oxobutanoate + NADPH + H(+) [RHEA:13493]
Step 3 of 4: dihydroxy-acid dehydratase (EC 4.2.1.9). Genes: edd (DGI_0845, T2G990)
  (2R)-2,3-dihydroxy-3-methylbutanoate = 3-methyl-2-oxobutanoate + H2O [RHEA:24809]
  (2R,3R)-2,3-dihydroxy-3-methylpentanoate = (S)-3-methyl-2-oxopentanoate + H2O [RHEA:27694]
Step 4 of 4: branched-chain-amino-acid transaminase (EC 2.6.1.42). Genes: ilvE (DGI_0204, T2G7H4)
  L-leucine + 2-oxoglutarate = 4-methyl-2-oxopentanoate + L-glutamate [RHEA:18321]
  L-isoleucine + 2-oxoglutarate = (S)-3-methyl-2-oxopentanoate + L-glutamate [RHEA:24801]
  L-valine + 2-oxoglutarate = 3-methyl-2-oxobutanoate + L-glutamate [RHEA:24813]
